MapMan bin: Protein modification > glycosylation > O-linked glycosylation > hydroxyproline O-linked glycosylation > hydroxyproline-O-galactosyltransferase (HPGT)
Species: Utricularia gibba
Database: MapMan bin assignment (PLAZA 5.0)
Identifier: 18.1.2.1.2
Parent bin: Protein modification > glycosylation > O-linked glycosylation > hydroxyproline O-linked glycosylation

Genes assigned to this bin (1):
- unitig_0.g1767
